# RNA processing > RNA modification > snRNA maturation > DSP snRNA processing complex

Organism: Manihot esculenta
Source: MapMan bin assignment (MapMan store resource 540)

RNA processing > RNA modification > snRNA maturation > DSP snRNA processing complex > component DSP1 (1):
LOC110603696

RNA processing > RNA modification > snRNA maturation > DSP snRNA processing complex > component DSP2 (1):
- LOC110609073 (integrator complex subunit 3 homolog)

RNA processing > RNA modification > snRNA maturation > DSP snRNA processing complex > component DSP3/SIEL (1):
- LOC110623093 (protein SIEL)

RNA processing > RNA modification > snRNA maturation > DSP snRNA processing complex > component DSP4 (1):
- LOC110628222 (integrator complex subunit 9 homolog)

RNA processing > RNA modification > snRNA maturation > DSP snRNA processing complex > nuclease component CPSF73-I (1):
LOC110624826

Identifier: 16.2.3.1
Parent bin: RNA processing > RNA modification > snRNA maturation
Child terms with annotated genes: RNA processing > RNA modification > snRNA maturation > DSP snRNA processing complex > component DSP1 (1); RNA processing > RNA modification > snRNA maturation > DSP snRNA processing complex > component DSP2 (1); RNA processing > RNA modification > snRNA maturation > DSP snRNA processing complex > component DSP3/SIEL (1); RNA processing > RNA modification > snRNA maturation > DSP snRNA processing complex > component DSP4 (1); RNA processing > RNA modification > snRNA maturation > DSP snRNA processing complex > nuclease component CPSF73-I (1)
